N(7)-methylguanine-tRNA biosynthesis in Aureibaculum marinum

Class: tRNA modification. Proteins placed by automatic annotation (unreviewed entries).

Member: tRNA (guanine(46)-N(7))-methyltransferase (EC 2.1.1.33). Genes: trmB (EGM88_08730, A0A3N4NJE1)
  guanosine(46) in tRNA + S-adenosyl-L-methionine = N(7)-methylguanosine(46) in tRNA + S-adenosyl-L-homocysteine [RHEA:42708]
